Organism: Aliiroseovarius halocynthiae. Proteins placed by automatic annotation (unreviewed entries).

Sub-pathway: pyridoxine 5'-phosphate from D-erythrose 4-phosphate
Step 4 of 5: 4-hydroxythreonine-4-phosphate dehydrogenase (EC 1.1.1.262). Genes: pdxA (FIL88_05240, A0A545SVJ0)
  4-(phosphooxy)-L-threonine + NAD(+) = 3-amino-2-oxopropyl phosphate + CO2 + NADH [RHEA:32275]
Step 5 of 5: pyridoxine 5'-phosphate synthase (EC 2.6.99.2). Genes: pdxJ (FIL88_13415, A0A545SMY9)
  3-amino-2-oxopropyl phosphate + 1-deoxy-D-xylulose 5-phosphate = pyridoxine 5'-phosphate + phosphate + 2 H2O + H(+) [RHEA:15265]

Pathway: pyridoxine 5'-phosphate biosynthesis (cofactor biosynthesis) in Aliiroseovarius halocynthiae.
